# Pantothenate and CoA biosynthesis - Borreliella bissettii
KEGG pathway bbs00770
Organism: Borreliella bissettii (Prokaryotes > Bacteria > Spirochaetota > Borreliella)
Genes are placed on KEGG's reference pathway by orthology. The organism may not use every step.
Only part of this genome's gene assignments is listed here.
Class: Metabolism > Metabolism of cofactors and vitamins

[Coenzyme A biosynthesis, pantothenate => CoA (module M00120, complete in this genome)]
Step 1: Pantothenate => D-4'-Phosphopantothenate. ATP + Pantothenate <=> ADP + D-4'-Phosphopantothenate (R03018, EC 2.7.1.33). Catalysed by type III pantothenate kinase: BbiDN127_0527.
Step 2: D-4'-Phosphopantothenate => (R)-4'-Phosphopantothenoyl-L-cysteine. CTP + D-4'-Phosphopantothenate + L-Cysteine <=> CMP + Diphosphate + (R)-4'-Phosphopantothenoyl-L-cysteine (R04231, EC 6.3.2.5). Catalysed by phosphopantothenoylcysteine decarboxylase / phosphopantothenate---cysteine ligase: coaBC (BbiDN127_0828).
Step 3: (R)-4'-Phosphopantothenoyl-L-cysteine => Pantetheine 4'-phosphate. (R)-4'-Phosphopantothenoyl-L-cysteine <=> Pantetheine 4'-phosphate + CO2 (R03269, EC 4.1.1.36). Catalysed by phosphopantothenoylcysteine decarboxylase / phosphopantothenate---cysteine ligase: coaBC.
Step 4: Pantetheine 4'-phosphate <=> Dephospho-CoA. ATP + Pantetheine 4'-phosphate <=> Diphosphate + Dephospho-CoA (R03035, EC 2.7.7.3). Catalysed by pantetheine-phosphate adenylyltransferase: coaD (BbiDN127_0712).
Step 5: Dephospho-CoA => CoA. ATP + Dephospho-CoA <=> ADP + CoA (R00130, EC 2.7.1.24). Catalysed by dephospho-CoA kinase: coaE (BbiDN127_0549).

[Further reactions]
  CoA + Apo-[acyl-carrier protein] => Acyl-carrier protein + Adenosine 3',5'-bisphosphate. CoA + Apo-[acyl-carrier protein] <=> Adenosine 3',5'-bisphosphate + Acyl-carrier protein (R01625, EC 2.7.8.7). Catalysed by holo-[acyl-carrier protein] synthase: BbiDN127_0010.
  Pantetheine => Pantetheine 4'-phosphate. ATP + Pantetheine <=> ADP + Pantetheine 4'-phosphate (R02971, EC 2.7.1.33). Catalysed by type III pantothenate kinase: BbiDN127_0527.
  N-((R)-Pantothenoyl)-L-cysteine => (R)-4'-Phosphopantothenoyl-L-cysteine. ATP + N-((R)-Pantothenoyl)-L-cysteine <=> ADP + (R)-4'-Phosphopantothenoyl-L-cysteine (R04391, EC 2.7.1.33). Catalysed by type III pantothenate kinase: BbiDN127_0527.

[Modules complete in this genome]
  Coenzyme A biosynthesis, pantothenate => CoA (M00120)
